LPS lipid A biosynthesis in Arachidicoccus rhizosphaerae

Class: Bacterial outer membrane biogenesis. Proteins placed by automatic annotation (unreviewed entries).

Member: UDP-3-O-(3-hydroxymyristoyl)glucosamine N-acyltransferase (EC 2.3.1.191). Genes: lpxD (SAMN05192529_113110, A0A1H4A7A5)
  a UDP-3-O-[(3R)-3-hydroxyacyl]-alpha-D-glucosamine + a (3R)-hydroxyacyl-[ACP] = a UDP-2-N,3-O-bis[(3R)-3-hydroxyacyl]-alpha-D-glucosamine + holo-[ACP] + H(+) [RHEA:53836]
